Organism: Miscanthus sinensis
Source: MapMan bin assignment (PLAZA 5.0)

Genes assigned to this bin (2):
- MisinT202000
- Misin04G406100

MapMan bin: Cell cycle organisation > organelle division > plastid division > peptidoglycan system > UDP-N-acetylmuramic acid pentapeptide formation > D-alanine:D-alanine ligase (DDL)
Identifier: 13.6.1.8.2.5
Parent bin: Cell cycle organisation > organelle division > plastid division > peptidoglycan system > UDP-N-acetylmuramic acid pentapeptide formation
